cokagem C.okamuranus carotenoid curated: sucrose biosynthesis I (from photosynthesis)
Organism: Cladosiphon okamuranus
5 reactions and 30 genes.

1. fructose bisphosphate aldolase
   β-D-fructose 1,6-bisphosphate ⇌ glycerone phosphate + D-glyceraldehyde 3-phosphate  (cytosol)
   Genes: (g17487.t1) or (g4912.t1) or (g3560.t1) or (g8417.t1)

2. glyceraldehyde 3-phosphate dehydrogenase
   NAD+ + D-glyceraldehyde 3-phosphate + phosphate ⇌ H+ + 3-phospho-D-glyceroyl-phosphate + NADH  (cytosol)
   Genes: (g12721.t1) or (g9588.t1) or (g8996.t1) or (g4137.t1) or (g8996.t3) or (g8996.t2) or (g14585.t1) or (g17525.t1) or (g4849.t1)

3. phosphoglycerate kinase
   3-phospho-D-glycerate + ATP ⇌ 3-phospho-D-glyceroyl-phosphate + ADP  (cytosol)
   Genes: (g6291.t1) or (g5488.t1) or (g4018.t1) or (g11028.t1) or (g4018.t2) or (g4018.t3) or (g10372.t1)

4. fructose-1,6-bisphosphatase
   β-D-fructose 1,6-bisphosphate + H2O → phosphate + β-D-fructofuranose 6-phosphate  (cytosol)
   Genes: (g16104.t1) or (g12690.t1) or (g16718.t1) or (g5441.t1) or (g5805.t1) or (g7954.t1) or (g16004.t1)

5. glucose-6-phosphate isomerase
   D-glucopyranose 6-phosphate ⇌ β-D-fructofuranose 6-phosphate  (cytosol)
   Genes: (g12635.t1) or (g14866.t1) or (g18777.t1)